One subsystem of EMBL GEMs Rouxiella chamberiensis 130333, a genome-scale metabolic model of Rouxiella chamberiensis 130333: 8 reactions and 16 genes.
The model file names no subsystems; reactions are grouped by the subsystem or pathway that their identifiers have in BiGG, VMH, KEGG or MetaCyc, so a group may be only a fragment of its pathway.

- L-Alanine <-> D-Alanine in the cytosol. Alanine racemase (EC 5.1.1.1), encoded by WP_045048119.1 or WP_045048272.1.
- D-Alanine + Flavin adenine dinucleotide oxidized + H2O -> Flavin adenine dinucleotide reduced + Ammonium + Pyruvate in the cytosol. D-Amino acid dehydrogenase (EC 1.4.99.1), encoded by WP_045048120.1.
- 2-Oxoglutarate + L-Alanine <-> L-Glutamate + Pyruvate in the cytosol. L-alanine transaminase (EC 2.6.1.2), encoded by WP_045046942.1 or WP_045047378.1 or WP_045047493.1 or WP_045047776.1.
- 2-Oxoglutarate + L-Aspartate <-> L-Glutamate + Oxaloacetate in the cytosol. Aspartate transaminase (EC 2.6.1.1), encoded by WP_045046373.1 or WP_045047143.1 or WP_045047824.1 or WP_045048804.1 or WP_045049380.1.
- L-Asparagine + H2O -> L-Aspartate + Ammonium in the periplasm. L-asparaginase (EC 3.5.1.38), encoded by WP_045048093.1.
- L-Asparagine + H2O -> L-Aspartate + Ammonium in the cytosol. L-asparaginase (EC 3.5.1.38), encoded by WP_045046314.1 or WP_045048093.1.
- L-Aspartate + ATP + L-Glutamine + H2O -> AMP + L-Asparagine + L-Glutamate + H+ + Diphosphate in the cytosol. Asparagine synthase (glutamine-hydrolysing) (EC 6.3.5.4), encoded by WP_045046167.1.
- L-Aspartate -> Fumarate + Ammonium in the cytosol. L-aspartase (EC 4.3.1.1), encoded by WP_045048958.1.

Genes: WP_045048119.1, WP_045048272.1, WP_045046942.1, WP_045047378.1, WP_045047493.1, WP_045047776.1, WP_045046314.1, WP_045048093.1, WP_045046167.1, WP_045048958.1, WP_045046373.1, WP_045047143.1, WP_045047824.1, WP_045048804.1, WP_045049380.1, WP_045048120.1

Subsystem: Alanine and Aspartate Metabolism